Arginine biosynthesis in Rhodopirellula baltica SH 1

Genome GCF_000196115.1 (Planctomycetota); 12 of 12 orthologous groups present.

- ArgA, N-acetylglutamate synthase (COG1246; EC 2.3.1.1): RB_RS17445 (WP_231845736.1, 168 aa)
  L-glutamate + acetyl-CoA = N-acetyl-L-glutamate + CoA + H(+)
- ArgJ, Glutamate N-acetyltransferase (ornithine transacetylase) (COG1364; EC 2.3.1.1;EC 2.3.1.35): RB_RS06405 (WP_011119260.1, 410 aa)
  L-glutamate + acetyl-CoA = N-acetyl-L-glutamate + CoA + H(+); N(2)-acetyl-L-ornithine + L-glutamate = N-acetyl-L-glutamate + L-ornithine
- ArgB, N-acetylglutamate kinase (COG0548; EC 2.7.2.8): RB_RS12155 (WP_007335411.1, 287 aa)
  N-acetyl-L-glutamate + ATP = N-acetyl-L-glutamyl 5-phosphate + ADP
- ArgC, N-acetyl-gamma-glutamylphosphate reductase (COG0002; EC 1.2.1.38): RB_RS05040 (WP_011118924.1, 346 aa)
  N-acetyl-L-glutamate 5-semialdehyde + phosphate + NADP(+) = N-acetyl-L-glutamyl 5-phosphate + NADPH + H(+)
- ArgD, Acetylornithine aminotransferase (COG0160; EC 2.6.1.11): RB_RS14865 (WP_011121322.1, 454 aa), RB_RS17640 (WP_007338764.1, 462 aa)
  N(2)-acetyl-L-ornithine + 2-oxoglutarate = N-acetyl-L-glutamate 5-semialdehyde + L-glutamate
- ArgD, Acetylornithine aminotransferase (COG4992; EC 2.6.1.11;EC 2.6.1.17): RB_RS12160 (WP_011120708.1, 506 aa)
  N(2)-acetyl-L-ornithine + 2-oxoglutarate = N-acetyl-L-glutamate 5-semialdehyde + L-glutamate; N-succinyl-(2S,6S)-2,6-diaminopimelate + 2-oxoglutarate = (S)-2-succinylamino-6-oxoheptanedioate + L-glutamate
- ArgE, Acetylornithine deacetylase (COG0624; EC 3.5.1.16): RB_RS18660 (WP_231845778.1, 406 aa), RB_RS25195 (WP_011123589.1, 468 aa), RB_RS27605 (WP_164922632.1, 412 aa)
  N(2)-acetyl-L-ornithine + H2O = L-ornithine + acetate
- CarA, Carbamoylphosphate synthase small subunit (COG0505; EC 6.3.5.5): RB_RS10400 (WP_164921837.1, 388 aa)
  hydrogencarbonate + L-glutamine + 2 ATP + H2O = carbamoyl phosphate + L-glutamate + 2 ADP + phosphate + 2 H(+)
- CarB, Carbamoylphosphate synthase large subunit (COG0458; EC 6.3.5.5): RB_RS25170 (WP_011123580.1, 1083 aa)
  hydrogencarbonate + L-glutamine + 2 ATP + H2O = carbamoyl phosphate + L-glutamate + 2 ADP + phosphate + 2 H(+)
- ArgF, Ornithine carbamoyltransferase (COG0078; EC 2.1.3.3): RB_RS12165 (WP_164921923.1, 312 aa)
  carbamoyl phosphate + L-ornithine = L-citrulline + phosphate + H(+)
- ArgG, Argininosuccinate synthase (COG0137; EC 6.3.4.5): RB_RS16980 (WP_007326489.1, 404 aa)
  L-citrulline + L-aspartate + ATP = 2-(N(omega)-L-arginino)succinate + AMP + diphosphate + H(+)
- ArgH, Argininosuccinate lyase (COG0165; EC 4.3.2.1): RB_RS22400 (WP_037227775.1, 460 aa)
  2-(N(omega)-L-arginino)succinate = fumarate + L-arginine
